L-methionine biosynthesis via salvage pathway in Glossina palpalis gambiensis

Class: Amino-acid biosynthesis. Proteins placed by automatic annotation (unreviewed entries).

Sub-pathway: S-methyl-5-thio-alpha-D-ribose 1-phosphate from S-methyl-5'-thioadenosine (phosphorylase route)
Step 1 of 1: S-methyl-5'-thioadenosine phosphorylase (EC 2.4.2.28). Genes: GPPI046585 (A0A1B0C1H3)
  S-methyl-5'-thioadenosine + phosphate = 5-(methylsulfanyl)-alpha-D-ribose 1-phosphate + adenine [RHEA:11852]

Sub-pathway: L-methionine from S-methyl-5-thio-alpha-D-ribose 1-phosphate
Step 1 of 6: S-methyl-5-thioribose-1-phosphate isomerase (EC 5.3.1.23). Genes: GPPI039253 (A0A1B0BSJ1)
  5-(methylsulfanyl)-alpha-D-ribose 1-phosphate = 5-(methylsulfanyl)-D-ribulose 1-phosphate [RHEA:19989]
Step 2 of 6: methylthioribulose 1-phosphate dehydratase (EC 4.2.1.109). Genes: GPPI033058 (A0A1B0BKF6)
  5-(methylsulfanyl)-D-ribulose 1-phosphate = 5-methylsulfanyl-2,3-dioxopentyl phosphate + H2O [RHEA:15549]
Step 5 of 6: acireductone dioxygenase (Ni(2+)-requiring) (EC 1.13.11.53); acireductone dioxygenase (Fe(2+)-requiring) (EC 1.13.11.54). Genes: GPPI038179 (A0A1B0BRD2)
  1,2-dihydroxy-5-(methylsulfanyl)pent-1-en-3-one + O2 = 3-(methylsulfanyl)propanoate + CO + formate + 2 H(+) [RHEA:14161]
  1,2-dihydroxy-5-(methylsulfanyl)pent-1-en-3-one + O2 = 4-methylsulfanyl-2-oxobutanoate + formate + 2 H(+) [RHEA:24504]
